Organism: Oryza sativa ssp. japonica
Source: MapMan bin assignment (PLAZA 5.0)

Genes assigned to this bin (2):
- LOC4333435 (serine/threonine-protein kinase SAPK10-like)
- LOC4352660 (serine/threonine-protein kinase SAPK9-like)

MapMan bin: External stimuli response > carbon dioxide > sensing and signalling > signal transducer kinase (OST1)
Identifier: 26.2.1.3
Parent bin: External stimuli response > carbon dioxide > sensing and signalling
